thiamine salvage III

Organism: Sphagnum fallax
Source: SfallaxCyc enzyme list, placed on PMN pathways by enzyme name (computationally predicted pathway/genome database)

Identifier: PWY-6898
Synonyms: thiamin salvage III
Pathway class: Thiamine Diphosphate Salvage
Evidence in the reference record: computational

Reaction steps:
1. thiamine + ATP => H+ + thiamine diphosphate + AMP (EC 2.7.6.2; THIAMIN-PYROPHOSPHOKINASE-RXN)
   enzyme: thiamine pyrophosphokinase, encoded by Sphfalx09G081900, Sphfalx17G045700, Sphfalx17G050100, Sphfalx19G050500

Genes (4): Sphfalx09G081900, Sphfalx17G045700, Sphfalx17G050100, Sphfalx19G050500
